MapMan bin: Coenzyme metabolism > molybdenum cofactor biosynthesis > molybdopterin biosynthesis > molybdopterin synthase complex > catalytic component CNX6
Species: Oropetium thomaeum
Database: MapMan bin assignment (PLAZA 5.0)
Identifier: 7.1.2.2.1
Parent bin: Coenzyme metabolism > molybdenum cofactor biosynthesis > molybdopterin biosynthesis > molybdopterin synthase complex

Genes assigned to this bin (2):
- Ot_Chr1_g14331
- Ot_Chr4_gn35414
